# Frmd4a
Organism: Mus musculus (translated from human by orthology)
Evidence: text mining, prediction, high-throughput screens or automatic expansion of pathway diagrams; not curated as such by hand
Identifier: Q8BIE6
Protein name: FERM domain-containing protein 4A

Text-mined or predicted regulation:
- Transcription factors without a cited paper, each regulates transcription of Frmd4a: Ahr [ARACNe-GTEx, ReMap, DoRothEA confidence C]; Arnt, Clock, Elf5, Epas1, Erg, Hif1a, Mef2a, Myod1, Nfic, Nme2, Pax8, Pgr, Pou5f1, Rbpj, Runx2, Runx3, Six2, Tbx21, Twist1, Vdr, Zfp273, Zfp457, Zfp58, Zfp595, Zfp708, Zfp738, Zfp85, Znf728 [ReMap, DoRothEA confidence D]; Cebpa, Egr1, Esr1, Ets1, Fos, Foxa1, Gata2, Gata3, Hnf4a, Runx1, Spi1, Stat1, Tp53 [PAZAR, DoRothEA confidence D]; Ctcf, Mitf, Sox2, Tal1, Tfap2c [PAZAR, ReMap, DoRothEA confidence B]; Foxo1, Znf143 [JASPAR, ReMap, DoRothEA confidence C]